Galactose metabolism in Pseudomonas mucidolens

Class: Carbohydrate metabolism. Proteins placed by automatic annotation (unreviewed entries).

Member: UDP-glucose 4-epimerase (EC 5.1.3.2). Genes: SAMN05216202_0950 (A0A1H2M333)
  UDP-alpha-D-glucose = UDP-alpha-D-galactose [RHEA:22168]
